A KEGG organism pathway
Organism: Methanococcoides mangrovi FTZ1
The steps and any description are KEGG's general ones. This genome's genes are matched to them by orthology.
Only part of this genome's gene assignments is listed here.

[Reactions]
  L-Tyrosine <=> 3-(4-Hydroxyphenyl)pyruvate. L-Tyrosine + 2-Oxoglutarate <=> 3-(4-Hydroxyphenyl)pyruvate + L-Glutamate (R00734, EC 2.6.1.9). Catalysed by histidinol-phosphate aminotransferase: hisC (ACR3I3_00990).
  L-Tyrosine => Tyramine. L-Tyrosine <=> Tyramine + CO2 (R00736, EC 4.1.1.25). Catalysed by tyrosine decarboxylase / aspartate 1-decarboxylase: mfnA (ACR3I3_02980).

Name of this pathway: Tyrosine metabolism - Methanococcoides mangrovi FTZ1
KEGG pathway mmap00350
Class: Metabolism > Amino acid metabolism
